EMBL GEMs Beggiatoa leptomitiformis D 402: Purine and Pyrimidine Biosynthesis
Organism: Beggiatoa leptomitiformis D 402
23 reactions and 23 genes.
The model file names no subsystems; reactions are grouped by the subsystem or pathway that their identifiers have in BiGG, VMH, KEGG or MetaCyc, so a group may be only a fragment of its pathway.

1. Adenylosuccinate synthase (ADSS), EC 6.3.4.4
   L-Aspartate + GTP + IMP → N6-(1,2-Dicarboxyethyl)-AMP + GDP + 2 H+ + Phosphate  (cytosol)
   Genes: WP_062151616.1

2. Adenylsuccinate lyase (ADSL1r), EC 4.3.2.2
   N6-(1,2-Dicarboxyethyl)-AMP ⇌ AMP + Fumarate  (cytosol)
   Genes: WP_062151973.1

3. Adenylosuccinate lyase (ADSL2r), EC 4.3.2.2
   (S)-2-[5-Amino-1-(5-phospho-D-ribosyl)imidazole-4-carboxamido]succinate ⇌ 5-Amino-1-(5-Phospho-D-ribosyl)imidazole-4-carboxamide + Fumarate  (cytosol)
   Genes: WP_062151973.1

4. Phosphoribosylaminoimidazolecarboxamide formyltransferase (AICART), EC 2.1.2.3
   10-Formyltetrahydrofolate + 5-Amino-1-(5-Phospho-D-ribosyl)imidazole-4-carboxamide ⇌ 5-Formamido-1-(5-phospho-D-ribosyl)imidazole-4-carboxamide + 5,6,7,8-Tetrahydrofolate  (cytosol)
   Genes: WP_062150371.1

5. IMP cyclohydrolase (IMPC), EC 3.5.4.10
   H2O + IMP ⇌ 5-Formamido-1-(5-phospho-D-ribosyl)imidazole-4-carboxamide  (cytosol)
   Genes: WP_062150371.1

6. Phosphoribosylglycinamide formyltransferase (GARFT), EC 2.1.2.2
   10-Formyltetrahydrofolate + N1-(5-Phospho-D-ribosyl)glycinamide ⇌ N2-Formyl-N1-(5-phospho-D-ribosyl)glycinamide + H+ + 5,6,7,8-Tetrahydrofolate  (cytosol)
   Genes: WP_062151604.1

7. Phosphoribosylformylglycinamidine synthase (PRFGS), EC 6.3.5.3
   ATP + N2-Formyl-N1-(5-phospho-D-ribosyl)glycinamide + L-Glutamine + H2O → ADP + 2-(Formamido)-N1-(5-phospho-D-ribosyl)acetamidine + L-Glutamate + H+ + Phosphate  (cytosol)
   Genes: WP_062153060.1

8. Phosphoribosylaminoimidazole synthase (PRAIS), EC 6.3.3.1
   ATP + 2-(Formamido)-N1-(5-phospho-D-ribosyl)acetamidine → ADP + 5-amino-1-(5-phospho-D-ribosyl)imidazole + 2 H+ + Phosphate  (cytosol)
   Genes: WP_062151601.1

9. Aspartate carbamoyltransferase (ASPCT), EC 2.1.3.2
   L-Aspartate + Carbamoyl phosphate → N-Carbamoyl-L-aspartate + H+ + Phosphate  (cytosol)
   Genes: WP_062154992.1

10. Dihydroorotase (DHORTS), EC 3.5.2.3
   (S)-Dihydroorotate + H2O ⇌ N-Carbamoyl-L-aspartate + H+  (cytosol)
   Genes: WP_062149298.1 or WP_062155286.1

11. CTP synthase (glutamine) (CTPS2), EC 6.3.4.2
   ATP + L-Glutamine + H2O + UTP → ADP + CTP + L-Glutamate + 2 H+ + Phosphate  (cytosol)
   Genes: WP_062155427.1

12. Dihydoorotic acid dehydrogenase (quinone8) (DHORD2)
   (S)-Dihydroorotate + Ubiquinone-8 → Orotate + Ubiquinol-8  (cytosol)
   Genes: WP_062155480.1

13. Orotate phosphoribosyltransferase (ORPT), EC 2.4.2.10
   Orotidine 5'-phosphate + Diphosphate ⇌ Orotate + 5-Phospho-alpha-D-ribose 1-diphosphate  (cytosol)
   Genes: WP_062155304.1

14. Glutamine phosphoribosyldiphosphate amidotransferase (GLUPRT), EC 2.4.2.14
   L-Glutamine + H2O + 5-Phospho-alpha-D-ribose 1-diphosphate → L-Glutamate + Diphosphate + 5-Phospho-beta-D-ribosylamine  (cytosol)
   Genes: WP_062152862.1 or WP_062153133.1

15. Phosphoribosylglycinamide synthase (PRAGSr), EC 6.3.4.13
   ATP + Glycine + 5-Phospho-beta-D-ribosylamine ⇌ ADP + N1-(5-Phospho-D-ribosyl)glycinamide + H+ + Phosphate  (cytosol)
   Genes: WP_062150367.1

16. GAR transformylase-T (GART), EC 2.1.2.-
   ATP + Formate + N1-(5-Phospho-D-ribosyl)glycinamide → ADP + N2-Formyl-N1-(5-phospho-D-ribosyl)glycinamide + H+ + Phosphate  (cytosol)
   Genes: WP_062150514.1

17. Dihydroorotic acid (menaquinone-8) (DHORD5)
   (S)-Dihydroorotate + Menaquinone 8 → Menaquinol 8 + Orotate  (cytosol)
   Genes: WP_062155480.1

18. Dihydoorotic acid dehydrogenase  irreversible (DHORDi), EC 1.3.99.11
   (S)-Dihydroorotate + O2 → Hydrogen peroxide + Orotate  (cytosol)
   Genes: WP_062155480.1

19. IMP dehydrogenase (IMPD), EC 1.1.1.205
   H2O + IMP + NAD+ → H+ + NADH + Xanthosine 5'-phosphate  (cytosol)
   Genes: WP_062151826.1 or WP_062155256.1

20. GMP synthase (GMPS), EC 6.3.5.2
   ATP + Ammonium + Xanthosine 5'-phosphate → AMP + GMP + 2 H+ + Diphosphate  (cytosol)
   Genes: WP_062151808.1

21. GMP synthase (GMPS2), EC 6.3.5.2
   ATP + L-Glutamine + H2O + Xanthosine 5'-phosphate → AMP + L-Glutamate + GMP + 2 H+ + Diphosphate  (cytosol)
   Genes: WP_062147345.1 or WP_062151808.1 or WP_062153671.1

22. Orotidine-5'-phosphate decarboxylase (OMPDC), EC 4.1.1.23
   H+ + Orotidine 5'-phosphate → CO2 + UMP  (cytosol)
   Genes: WP_062153981.1

23. Phosphoribosylaminoimidazolesuccinocarboxamide synthase (PRASCSi), EC 6.3.2.6
   5-amino-1-(5-phospho-D-ribosyl)imidazole-4-carboxylate + L-Aspartate + ATP → (S)-2-[5-Amino-1-(5-phospho-D-ribosyl)imidazole-4-carboxamido]succinate + ADP + H+ + Phosphate  (cytosol)
   Genes: WP_062147434.1